Organism: Ferruginivarius sediminum. Proteins placed by automatic annotation (unreviewed entries).

Sub-pathway: (R)-pantoate from 3-methyl-2-oxobutanoate
Step 1 of 2: 3-methyl-2-oxobutanoate hydroxymethyltransferase (EC 2.1.2.11). Genes: panB (DRB17_04705, A0A369TJJ8)
  (6R)-5,10-methylene-5,6,7,8-tetrahydrofolate + 3-methyl-2-oxobutanoate + H2O = 2-dehydropantoate + (6S)-5,6,7,8-tetrahydrofolate [RHEA:11824]
Step 2 of 2: 2-dehydropantoate 2-reductase (EC 1.1.1.169). Genes: DRB17_13450 (A0A369T7H1)
  (R)-pantoate + NADP(+) = 2-dehydropantoate + NADPH + H(+) [RHEA:16233]

Sub-pathway: (R)-pantothenate from (R)-pantoate and beta-alanine
Step 1 of 1: pantoate--beta-alanine ligase (AMP-forming) (EC 6.3.2.1). Genes: panC (DRB17_04700, A0A369TFB7)
  (R)-pantoate + beta-alanine + ATP = (R)-pantothenate + AMP + diphosphate + H(+) [RHEA:10912]

Pathway: (R)-pantothenate biosynthesis (cofactor biosynthesis) in Ferruginivarius sediminum.
